A KEGG organism pathway
Organism: Laccaria bicolor (Eukaryotes > Fungi > Basidiomycetes > Agaricomycetes)
Genes are placed on KEGG's reference pathway by orthology. The organism may not use every step.

## Interactions and regulation (reference wiring, genes placed by orthology)
* Key: -> activation, -| inhibition, => induced expression, =| repressed expression, --- binding, -+- dissociation, ..> indirect effect, -/- lost interaction, ... state change.
* LACBIDRAFT_230208 [TTK] -> LACBIDRAFT_332507 [MAD1] (phosphorylation)
* LACBIDRAFT_332507 [MAD1] -+- the complex of LACBIDRAFT_187491 [MAD2] + LACBIDRAFT_311479 [CDC20]
* the complex of LACBIDRAFT_187491 [MAD2] + LACBIDRAFT_311479 [CDC20] -> the complex of LACBIDRAFT_187491 [MAD2] + LACBIDRAFT_311479 [CDC20] + LACBIDRAFT_178406 [BUB3]
* the complex of LACBIDRAFT_187491 [MAD2] + LACBIDRAFT_311479 [CDC20] + LACBIDRAFT_178406 [BUB3] -| the complex of LACBIDRAFT_236364 [APC2] group (LACBIDRAFT_236364 [APC2], LACBIDRAFT_315993 [APC3], LACBIDRAFT_305954 [APC5], LACBIDRAFT_316440 [APC8], LACBIDRAFT_297341 [APC10], LACBIDRAFT_313118 [APC11]) + LACBIDRAFT_311479 [CDC20]
* LACBIDRAFT_315835 [HRAD1] --- LACBIDRAFT_315092 [HRAD17]
* LACBIDRAFT_192726 [SKP1]/LACBIDRAFT_245059 [CUL1]/LACBIDRAFT_317013 [RBX1] -| LACBIDRAFT_293189 [CDC6] (ubiquitination)
* LACBIDRAFT_293189 [CDC6] --- LACBIDRAFT_306064 [ORC1] group (LACBIDRAFT_306064 [ORC1], LACBIDRAFT_310023 [ORC2], LACBIDRAFT_317138 [ORC3], LACBIDRAFT_323655 [ORC4], LACBIDRAFT_318137 [ORC5], LACBIDRAFT_318143 [ORC5], LACBIDRAFT_318149 [ORC5])
* LACBIDRAFT_306064 [ORC1] group --- LACBIDRAFT_187017 [MCM5] group (LACBIDRAFT_187017 [MCM5], LACBIDRAFT_182062 [MCM7], LACBIDRAFT_248146 [MCM4], LACBIDRAFT_141514 [MCM2], LACBIDRAFT_188723 [MCM6])
* the complex of LACBIDRAFT_297239 [BUB1] + LACBIDRAFT_178406 [BUB3] -> LACBIDRAFT_311479 [CDC20] (phosphorylation)
* LACBIDRAFT_178406 [BUB3] -> the complex of LACBIDRAFT_187491 [MAD2] + LACBIDRAFT_311479 [CDC20] + LACBIDRAFT_178406 [BUB3]
* LACBIDRAFT_305785 [MRC1] -> LACBIDRAFT_293051 [RAD53]/LACBIDRAFT_298988 [RAD53]
* LACBIDRAFT_236681 [CDC28] -> LACBIDRAFT_166037 [SWI6] (phosphorylation)
* LACBIDRAFT_236681 [CDC28] ..> the complex of LACBIDRAFT_242941 [PHO85] + LACBIDRAFT_303798 [PCL1]
* LACBIDRAFT_236681 [CDC28] -> LACBIDRAFT_166037 [SWI6] (phosphorylation)
* LACBIDRAFT_236681 [CDC28] -> LACBIDRAFT_293189 [CDC6] (phosphorylation)
* LACBIDRAFT_315991 [MIH1] -> LACBIDRAFT_236681 [CDC28] (dephosphorylation)
* LACBIDRAFT_243868 [CKS1] --- LACBIDRAFT_236681 [CDC28]
* LACBIDRAFT_307095 [ESP1]/LACBIDRAFT_317789 [ESP1] -| the complex of CPC16204 + CPC16201 + LACBIDRAFT_313603 [SCC1] + LACBIDRAFT_316970 [STAG1_2]
* LACBIDRAFT_399500 [BUB2] -| LACBIDRAFT_295890 [TEM1]
* LACBIDRAFT_318900 [LTE1] -> LACBIDRAFT_295890 [TEM1]
* LACBIDRAFT_233038 [CDC45] --- LACBIDRAFT_187017 [MCM5] group
* the complex of LACBIDRAFT_313578 [DBF4] + LACBIDRAFT_152151 [CDC7] -> LACBIDRAFT_187017 [MCM5] group (phosphorylation)
* LACBIDRAFT_236364 [APC2] group -| LACBIDRAFT_166963 [CLB2]/LACBIDRAFT_190376 [CLB2] (ubiquitination)
* LACBIDRAFT_171793 [MOB1]/LACBIDRAFT_182845 [MOB1]/LACBIDRAFT_292644 [MOB1] -> LACBIDRAFT_239321 [CDC14] (phosphorylation)

## Genes
* LACBIDRAFT_236681: hypothetical protein [K04563; EC 2.7.11.22]
* LACBIDRAFT_166037: hypothetical protein [K06648]
* LACBIDRAFT_191754: hypothetical protein [K06647]
* LACBIDRAFT_293189: hypothetical protein [K02213]
* LACBIDRAFT_306064: hypothetical protein [K02603]
* LACBIDRAFT_310023: hypothetical protein [K02604]
* LACBIDRAFT_317138: hypothetical protein [K02605]
* LACBIDRAFT_323655: hypothetical protein [K02606]
* LACBIDRAFT_318137: hypothetical protein [K02607]
* LACBIDRAFT_318143: hypothetical protein [K02607]
* LACBIDRAFT_318149: hypothetical protein [K02607]
* LACBIDRAFT_141514: hypothetical protein [K02540; EC 5.6.2.3]
* LACBIDRAFT_248146: hypothetical protein [K02212; EC 5.6.2.3]
* LACBIDRAFT_187017: hypothetical protein [K02209; EC 5.6.2.3]
* LACBIDRAFT_188723: hypothetical protein [K02542; EC 5.6.2.3]
* LACBIDRAFT_182062: DNA replication licensing ATPase [K02210; EC 5.6.2.3]
* LACBIDRAFT_152151: hypothetical protein [K02214; EC 2.7.11.1]
* LACBIDRAFT_313578: hypothetical protein [K02309]
* LACBIDRAFT_233038: hypothetical protein [K06628]
* LACBIDRAFT_150186: hypothetical protein [K12412]
* LACBIDRAFT_174940: hypothetical protein [K04371; EC 2.7.11.24]
* LACBIDRAFT_184962: mitogen-activated protein kinase MAPK [K04371; EC 2.7.11.24]
* LACBIDRAFT_250005: hypothetical protein [K04371; EC 2.7.11.24]
* LACBIDRAFT_236364: hypothetical protein [K03349]
* LACBIDRAFT_315993: hypothetical protein [K03350]
* LACBIDRAFT_305954: hypothetical protein [K03352]
* LACBIDRAFT_316440: hypothetical protein [K03355]
* LACBIDRAFT_297341: hypothetical protein [K03357]
* LACBIDRAFT_313118: hypothetical protein [K03358]
* LACBIDRAFT_311479: hypothetical protein [K03363]
* LACBIDRAFT_192726: hypothetical protein [K03094]
* LACBIDRAFT_245059: hypothetical protein [K03347]
* LACBIDRAFT_317013: hypothetical protein [K03868; EC 2.3.2.32]
* LACBIDRAFT_245866: hypothetical protein [K03360]
* LACBIDRAFT_311600: hypothetical protein [K03360]
* LACBIDRAFT_303798: hypothetical protein [K06656]
* LACBIDRAFT_242941: hypothetical protein [K06655; EC 2.7.11.22]
* LACBIDRAFT_230208: hypothetical protein [K08866; EC 2.7.12.1]
* LACBIDRAFT_332507: hypothetical protein [K06679]
* LACBIDRAFT_187491: spindle assembly checkpoint protein [K02537]
* LACBIDRAFT_297239: hypothetical protein [K02178; EC 2.7.11.1]
* LACBIDRAFT_178406: hypothetical protein [K02180]
* LACBIDRAFT_154199: hypothetical protein [K02307]
* LACBIDRAFT_304059: hypothetical protein [K02216; EC 2.7.11.1]
* LACBIDRAFT_307095: hypothetical protein [K02365; EC 3.4.22.49]
* LACBIDRAFT_317789: cysteine peptidase C50 [K02365; EC 3.4.22.49]
* LACBIDRAFT_171195: hypothetical protein [K04354]
* LACBIDRAFT_385283: serine/threonine specific protein phosphatase Sit4 [K04382; EC 3.1.3.16]
* LACBIDRAFT_300665: hypothetical protein [K03456]
* LACBIDRAFT_399500: rab domain-containing cell division control protein [K02179]
* LACBIDRAFT_318900: hypothetical protein [K06681]
* LACBIDRAFT_295890: hypothetical protein [K06682]
* LACBIDRAFT_171793: hypothetical protein [K06685]
* LACBIDRAFT_182845: hypothetical protein [K06685]
* LACBIDRAFT_292644: hypothetical protein [K06685]
* LACBIDRAFT_239321: hypothetical protein [K06639; EC 3.1.3.16, 3.1.3.48]
* LACBIDRAFT_166963: hypothetical protein [K23469]
* LACBIDRAFT_190376: hypothetical protein [K23469]
* LACBIDRAFT_315991: hypothetical protein [K02555; EC 3.1.3.48]
* LACBIDRAFT_243868: hypothetical protein [K02219]
* LACBIDRAFT_381315: hypothetical protein [K10259]
* LACBIDRAFT_143523: hypothetical protein [K18669; EC 2.7.12.1]
* LACBIDRAFT_315835: hypothetical protein [K02830; EC 3.1.11.2]
* LACBIDRAFT_315092: hypothetical protein [K06662]
* LACBIDRAFT_305785: hypothetical protein [K11272]
* LACBIDRAFT_293051: hypothetical protein [K02831; EC 2.7.11.-]
* LACBIDRAFT_298988: hypothetical protein [K02831; EC 2.7.11.-]
* LACBIDRAFT_311799: hypothetical protein [K09173]
* TUP16201 (LACBIDRAFT_387493): chromatin associated protein [K06666]
* CPC16201 (LACBIDRAFT_307062): condensin complex subunit SMC1 [K06636]
* CPC16204 (LACBIDRAFT_191874): structural maintenance of chromosome protein 3 [K06669]
* LACBIDRAFT_313603: hypothetical protein [K06670]
* LACBIDRAFT_316970: hypothetical protein [K06671]
* LACBIDRAFT_292430: hypothetical protein [K06672]
* CPC16203 (LACBIDRAFT_191040): condensin complex subunit SMC2 [K06674]
* LACBIDRAFT_302841: hypothetical protein [K06676]
* LACBIDRAFT_302907: hypothetical protein [K06676]
* LACBIDRAFT_155822: hypothetical protein [K06677]
* CPD16201 (LACBIDRAFT_253262): chromosome condensation complex protein [K06677]
* LACBIDRAFT_397908: mitotic chromosome condensation-related protein [K06677]
* LACBIDRAFT_235360: hypothetical protein [K06678]
* CPG16201 (LACBIDRAFT_253103): chromosome condensation complex protein [K06678]

## Compounds on the reference map, across all species
Orthophosphate; 3',5'-Cyclic AMP

Name of this pathway: Cell cycle - yeast - Laccaria bicolor
KEGG pathway lbc04111
Class: Cellular Processes > Cell growth and death

Mitotic cell cycle progression is accomplished through a reproducible sequence of events, DNA replication (S phase) and mitosis (M phase) separated temporally by gaps (G1 and G2 phases). G1, S, and G2 phases are collectively known as interphase. In yeast Cdc28 is the catalytic subunit of the cyclin-dependent kinase (CDK). At G1 phase Cdc28 associates with G1-cyclins Cln1 to Cln3, while B-type cyclins Clb1 to Clb6 regulate Cdc28 during S, G2, and M phases. Cln3/Cdc28 activity is required for cells to pass through 'start', the commitment point in G1. When Cln3/Cdc28 accumulates more than a certain threshold, SBF (Swi4/Swi6) and MBF (Mbp1/Swi6) are activated, promoting transcription of Cln1, Cln2, and other genes required for S-phase progression. Cln1 and Cln2 interacting with Cdc28 promote activation of B-type cyclin associated CDK, which drives DNA replication and entry into mitosis. Specifically, Cdc28 association with Clb2 and Clb1 promotes entry into mitosis. Cells suffering from DNA damage, spindle misorientation, or spindle assembly defect do not undergo the metaphase-anaphase transition for chromosome segregation and fail to exit from mitosis. The spindle assembly checkpoint activates Mad2, which in turn prevents chromosome segregation by inhibiting degradation of the securin Pds1. Moreover, Pds1 is phosphorylated and stabilized in response to DNA damage in a Chk1-dependent manner. The spindle checkpoint is also involved in the Cdc14 release from the nucleolus. Cdc14 dephosphorylates Swi5, Sic1, and Cdh1, leading to inhibition of Cdc28 and degradation of cyclin required for mitotic exit.

## Related pathways
* Ubiquitin mediated proteolysis
